Galactose metabolism in Flagellimonas sediminis

Class: Carbohydrate metabolism. Proteins placed by automatic annotation (unreviewed entries).

Member: UDP-glucose 4-epimerase (EC 5.1.3.2). Genes: galE (GTK07_07690, A0A6I5KRN0)
  UDP-alpha-D-glucose = UDP-alpha-D-galactose [RHEA:22168]
